L-kynurenine degradation in Neonectria ditissima

Class: Amino-acid degradation. Proteins placed by automatic annotation (unreviewed entries).

Sub-pathway: L-alanine and anthranilate from L-kynurenine
Step 1 of 1: kynureninase (EC 3.7.1.3). Genes: BNA5 (AK830_g9030, A0A0P7BAD5)
  L-kynurenine + H2O = anthranilate + L-alanine + H(+) [RHEA:16813]
  3-hydroxy-L-kynurenine + H2O = 3-hydroxyanthranilate + L-alanine + H(+) [RHEA:25143]
Step 1 of 1: kynureninase (EC 3.7.1.3). Genes: BNA5 (AK830_g11676, A0A0P7AQV9)
  3-hydroxy-L-kynurenine + H2O = 3-hydroxyanthranilate + L-alanine + H(+) [RHEA:25143]
  L-kynurenine + H2O = anthranilate + L-alanine + H(+) [RHEA:16813]
